Protoporphyrin-IX biosynthesis in Tessaracoccus lapidicaptus

Class: Porphyrin-containing compound metabolism. Proteins placed by automatic annotation (unreviewed entries).

Sub-pathway: 5-aminolevulinate from L-glutamyl-tRNA(Glu)
Step 1 of 2: glutamyl-tRNA reductase (EC 1.2.1.70). Genes: hemA (BCR15_07395, A0A1C0AKJ6)
  (S)-4-amino-5-oxopentanoate + tRNA(Glu) + NADP(+) = L-glutamyl-tRNA(Glu) + NADPH + H(+) [RHEA:12344]
Step 2 of 2: glutamate-1-semialdehyde 2,1-aminomutase (EC 5.4.3.8). Genes: hemL (BCR15_07370, A0A1C0AKP2)
  (S)-4-amino-5-oxopentanoate = 5-aminolevulinate [RHEA:14265]

Sub-pathway: coproporphyrinogen-III from 5-aminolevulinate
Step 1 of 4: porphobilinogen synthase (EC 4.2.1.24). Genes: BCR15_07375 (A0A1C0AKM9)
  2 5-aminolevulinate = porphobilinogen + 2 H2O + H(+) [RHEA:24064]
Step 4 of 4: uroporphyrinogen decarboxylase (EC 4.1.1.37). Genes: hemE (BCR15_07390, A0A1C0AKE0)
  uroporphyrinogen III + 4 H(+) = coproporphyrinogen III + 4 CO2 [RHEA:19865]
